Methylglyoxal Metabolism in Streptomyces zinciresistens K42
Subsystem of EMBL GEMs Streptomyces zinciresistens K42, a genome-scale metabolic model of Streptomyces zinciresistens K42. It holds 5 reactions and 10 genes.
The model file names no subsystems; reactions are grouped by the subsystem or pathway that their identifiers have in BiGG, VMH, KEGG or MetaCyc, so a group may be only a fragment of its pathway.

- H2O + (R)-S-Lactoylglutathione -> Reduced glutathione + H+ + D-Lactate in the cytosol. Hydroxyacylglutathione hydrolase (EC 3.1.2.6), encoded by WP_007491497.1 or WP_007492744.1 or WP_007504510.1.
- Dihydroxyacetone phosphate -> Methylglyoxal + Phosphate in the cytosol. Methylglyoxal synthase (EC 4.2.3.3), encoded by WP_007493290.1 (can also be spontaneous).
- H+ + Methylglyoxal + NADPH -> Acetol + NADP+ in the cytosol. Aldose reductase (methylglyoxal) (EC 1.1.1.-), encoded by WP_007492636.1 or WP_007494914.1 or WP_007498400.1 or WP_007500143.1 or WP_086021441.1.
- H+ + Methylglyoxal + NADH -> D-Lactaldehyde + NAD+ in the cytosol. D-Lactaldehyde:NAD+ 1-oxidoreductase (EC 1.1.1.79), no gene assigned.
- H+ + Methylglyoxal + NADPH -> L-Lactaldehyde + NADP+ in the cytosol. L-Lactaldehyde:NADP+ 1-oxidoreductase (EC 1.2.1.49), encoded by WP_007493864.1.

Genes: WP_007492636.1, WP_007494914.1, WP_007498400.1, WP_007500143.1, WP_086021441.1, WP_007491497.1, WP_007492744.1, WP_007504510.1, WP_007493864.1, WP_007493290.1